DUMP biosynthesis in Maribrevibacterium harenarium

Class: Pyrimidine metabolism. Proteins placed by automatic annotation (unreviewed entries).

Sub-pathway: dUMP from dCTP (dUTP route)
Step 1 of 2: dCTP deaminase (EC 3.5.4.13). Genes: dcd (FJM67_09275, A0A501WZL0)
  dCTP + H2O + H(+) = dUTP + NH4(+) [RHEA:22680]
Step 2 of 2: dUTP diphosphatase (EC 3.6.1.23). Genes: dut (FJM67_11395, A0A501WJV9)
  dUTP + H2O = dUMP + diphosphate + H(+) [RHEA:10248]
